External stimuli response > virus > tobamovirus multiplication > replication host factor (TOM1)
Chenopodium quinoa, MapMan bin assignment (PLAZA 5.0)

Identifier: 26.11.2.1
Parent bin: External stimuli response > virus > tobamovirus multiplication

Genes assigned to this bin (8):
LOC110681941, AUR62015739, AUR62017842, AUR62012680, LOC110720984, AUR62010139, LOC110731360, LOC110740205
